TRMT6: predicted functional interactions
Reactome functional interaction network. Organism: Homo sapiens.

- TRMT6 has a predicted functional interaction (classifier score) with MTREX (0.89), SSB (0.92).